A KEGG organism pathway
Organism: Bidens hawaiensis (Eukaryotes > Plants > Eudicots > Daisy family)
The steps and any description are KEGG's general ones. This genome's genes are matched to them by orthology.
Only part of this genome's gene assignments is listed here.

Genes:
* 143597613: 25S ribosomal RNA [K01982]
* 143599170: 25S ribosomal RNA [K01982]
* 143608074: 25S ribosomal RNA [K01982]
* 143573169: 5.8S ribosomal RNA [K01986]
* 143603233: 5.8S ribosomal RNA [K01986]
* 143605406: 5.8S ribosomal RNA [K01986]
* 143631543: 5.8S ribosomal RNA [K01986]
* 143529035: casein kinase II subunit beta-1-like [K03115]
* 143529518: casein kinase II subunit beta-1-like [K03115]
* 143613611: casein kinase II subunit beta-1-like isoform X1 [K03115]
* 143563495: putative ribonuclease P/MRP protein subunit POP5 [K03537; EC 3.1.26.5]
* 143562316: uncharacterized protein LOC143562316 isoform X1 [K12845]
* 143594215: small nucleolar RNA U3 [K14483]
* 143609460: small nucleolar RNA U3 [K14483]
* 143539182: ribosome assembly protein 1 [K14536; EC 3.6.5.-]
* 143564223: U3 small nucleolar RNA-associated protein 15 [K14549]
* 143582494: U3 small nucleolar RNA-associated protein 18 [K14553]
* 143537213: putative nucleolar protein 5-2 [K14565]
* 143537321: putative nucleolar protein 5-2 [K14565]
* 143542526: uncharacterized protein LOC143542526 [K14574]
* 143554442: uncharacterized protein LOC143554442 [K14574]

This pathway is Ribosome biogenesis in eukaryotes - Bidens hawaiensis.
KEGG pathway bhw03008
Class: Genetic Information Processing > Translation
